Organism: Mycolicibacterium agri. Proteins placed by automatic annotation (unreviewed entries).

Sub-pathway: dimethylallyl diphosphate from (2E)-4-hydroxy-3-methylbutenyl diphosphate
Step 1 of 1: 4-hydroxy-3-methylbut-2-enyl diphosphate reductase (EC 1.17.7.4). Genes: ispH (CQY20_05590, A0A2A7NBP0)
  isopentenyl diphosphate + 2 oxidized [2Fe-2S]-[ferredoxin] + H2O = (2E)-4-hydroxy-3-methylbut-2-enyl diphosphate + 2 reduced [2Fe-2S]-[ferredoxin] + 2 H(+) [RHEA:24488]
  dimethylallyl diphosphate + 2 oxidized [2Fe-2S]-[ferredoxin] + H2O = (2E)-4-hydroxy-3-methylbut-2-enyl diphosphate + 2 reduced [2Fe-2S]-[ferredoxin] + 2 H(+) [RHEA:24825]

Pathway: dimethylallyl diphosphate biosynthesis (isoprenoid biosynthesis) in Mycolicibacterium agri.
